Sec pathway in Agromyces aureus AR33

Genome GCF_001660485.1 (Actinomycetota); 6 of 9 orthologous groups present.

- SecA, Preprotein translocase subunit SecA (COG0653): ATC03_RS13940 (WP_067878288.1, 930 aa)
- SecE, Preprotein translocase subunit SecE (COG0690): ATC03_RS02840 (WP_067881215.1, 91 aa)
- SecY, Preprotein translocase subunit SecY (COG0201): ATC03_RS15225 (WP_067878878.1, 439 aa)
- Srp, Signal recognition particle GTPase Srp/Ffh (COG0541): ATC03_RS08385 (WP_067875515.1, 527 aa)
- FtsY, Signal recognition particle GTPase FtsY (COG0552): ATC03_RS08375 (WP_067875510.1, 291 aa)
- YidC, Membrane protein insertase Oxa1/YidC/SpoIIIJ (COG0706): ATC03_RS15640 (WP_067879071.1, 272 aa), ATC03_RS19660 (WP_067880959.1, 317 aa)
Not found in this genome: SecB (COG1952), SecG (COG1314), Oxa1 (COG1422)
